MapMan bin: Nutrient uptake > nitrogen assimilation > nitrate uptake system > nitrate transporter (NRT2)
Species: Chlamydomonas reinhardtii
Database: MapMan bin assignment (PLAZA 5.0)
Identifier: 25.1.2.5
Parent bin: Nutrient uptake > nitrogen assimilation > nitrate uptake system

Genes assigned to this bin (4):
- CHLRE_02g110800v5 (uncharacterized protein)
- CHLRE_09g410850v5 (nitrate transmembrane transporter)
- CHLRE_09g410800v5 (uncharacterized protein)
- CHLRE_09g396000v5 (uncharacterized protein)
